Phosphatidylglycerol biosynthesis in Shimazuella alba

Class: Phospholipid metabolism. Proteins placed by automatic annotation (unreviewed entries).

Sub-pathway: phosphatidylglycerol from CDP-diacylglycerol
Step 1 of 2: CDP-diacylglycerol--glycerol-3-phosphate 1-phosphatidyltransferase (EC 2.7.8.5). Genes: pgsA (GSM42_00695, A0A6I4VPJ8)
  a CDP-1,2-diacyl-sn-glycerol + sn-glycerol 3-phosphate = a 1,2-diacyl-sn-glycero-3-phospho-(1'-sn-glycero-3'-phosphate) + CMP + H(+) [RHEA:12593]

Not placed at a step:
Other members. Genes: pgsA (GSM42_03750, A0A6I4VMI0)
